Secondary metabolism > terpenoids > carotenoid biosynthesis > xanthophylls > carotenoid hydroxylase activities > carotenoid beta-ring hydroxylase (LUT5)
Chlamydomonas reinhardtii, MapMan bin assignment (PLAZA 5.0)

Identifier: 9.1.6.2.1.2
Parent bin: Secondary metabolism > terpenoids > carotenoid biosynthesis > xanthophylls > carotenoid hydroxylase activities

Genes assigned to this bin (1):
- CHLRE_02g142266v5 (uncharacterized protein)
